Organism: Candidatus Niyogibacteria bacterium, genome GCA_016432485.1 (Other_Bacteria); 2 of 14 orthologous groups of one pathway present.

- GlnS, Glutamyl-tRNA synthetase (COG0008; EC 6.1.1.17): HYY55_00425 (QQG46300.1, 479 aa)
  tRNA(Glu) + L-glutamate + ATP = L-glutamyl-tRNA(Glu) + AMP + diphosphate
- HemL, Glutamate-1-semialdehyde aminotransferase (COG0001; EC 5.4.3.8): HYY55_00135 (QQG46244.1, 445 aa)
  (S)-4-amino-5-oxopentanoate = 5-aminolevulinate
Not found in this genome: HemA (COG0373), HemB (COG0113), HemC (COG0181), HemD (COG1587), HemE (COG0407), HemF (COG0408), HemN (COG0635), FldA (COG0716), HemY (COG1232), HemJ (COG1981), HemH (COG0276), CysG2 (COG1648)

Pathway or system: Heme biosynthesis.
